Organism: Aquilegia oxysepala
Source: MapMan bin assignment (PLAZA 5.0)

Genes assigned to this bin (1):
- Aqoxy3G02461

MapMan bin: RNA processing > organelle machinery > post-transcriptional gene expression regulation > plastidial rRNA processing factor (SOT1)
Identifier: 16.11.5.8
Parent bin: RNA processing > organelle machinery > post-transcriptional gene expression regulation
